N-acetylmuramate degradation in Bacteroides oleiciplenus YIT 12058

Class: Amino-sugar metabolism. Proteins placed by automatic annotation (unreviewed entries).

Member: N-acetylmuramic acid 6-phosphate etherase (EC 4.2.1.126). Genes: murQ (HMPREF9447_01998, K9EN30)
  N-acetyl-D-muramate 6-phosphate + H2O = N-acetyl-D-glucosamine 6-phosphate + (R)-lactate [RHEA:26410]
